RA biosynthesis pathway

Organism: Bos taurus
Source: Reactome R-BTA-5365859

Inferred computationally, by protein orthology, from the curated human pathway; names of forms and residue numbers follow that pathway's proteins.

References, PMID: 24393720, 21621639

Part of: Signaling by Retinoic Acid

Steps, following the curated links (steps without a link are placed after those that make their inputs):

Step 1: RDH13 reduces atRAL to atROL
Equation: atRAL + H+ + NADPH -> NADP+ + atROL
Location: mitochondrial intermembrane space
Enzyme or catalyst: RDH13 [mitochondrial inner membrane], all-trans-retinol dehydrogenase (NADP+) activity (EC 1.1.1.300)
Where:
  atRAL = all-trans-retinal
  atROL = all-trans-retinol
References, PMID: 18039331

Step 2: Multiple RDHs convert atROL into atRAL
Equation: NAD + atROL -> atRAL + H+ + NADH
Location: cytosol
Enzyme or catalyst: RDH10,16,DHRS9,RDHE2 [endoplasmic reticulum membrane], all-trans-retinol dehydrogenase (NAD+) activity (EC 1.1.1.105)
Where:
  RDH10,16,DHRS9,RDHE2 = any of RDH10, RDH16, DHRS9, SDR16C5
References, PMID: 10329026, 14596915, 21621639, 9677409
Follows, from another pathway: STRA6 transports atROL from extracellular region to cytosol (in The canonical retinoid cycle in rods (twilight vision))
Followed by: step 5

Step 3: RDH11,14,DHRS3,DRHS4 reduce atRAL to atROL
Equation: atRAL + NADPH + H+ -> atROL + NADP+
Location: cytosol
Enzyme or catalyst: RDH11,14,DHRS3,DHRS4 [endoplasmic reticulum membrane], all-trans-retinol dehydrogenase (NADP+) activity (EC 1.1.1.300)
Where:
  RDH11,14,DHRS3,DHRS4 = any of DHRS3, RDH11, DHRS4, RDH14
References, PMID: 12036956, 18039331, 12680773, 11245473, 12226107, 9705317

Step 4: ADH1A,1C,4 oxidise atROL to atRAL in vitro
Equation: NAD + atROL -> atRAL + H+ + NADH
Location: cytosol
Enzyme or catalyst: ADH1A,1C,4 dimers, all-trans-retinol dehydrogenase (NAD+) activity (EC 1.1.1.105)
Where:
  ADH1A,1C,4 dimers = any of ADH1A:2Zn2+ dimer, ADH4:2Zn2+ dimer, alcohol dehydrogenase 1 (class I), alpha/beta dimer
  ADH1A:2Zn2+ dimer = complex of 2 ADH1C, 4 Zn2+
  ADH4:2Zn2+ dimer = complex of 2 ADH4, 4 Zn2+
  alcohol dehydrogenase 1 (class I), alpha/beta dimer = complex of 2 ADH1C, 2 Zn2+
References, PMID: 9228021, 2935875, 3013304, 1889753
Follows, from another pathway: STRA6 transports atROL from extracellular region to cytosol (in The canonical retinoid cycle in rods (twilight vision))
Followed by: step 5

Step 5: ALDHs oxidise atRAL to atRA
Equation: atRAL + H2O + NAD -> atRA + H+ + NADH
Location: cytosol
Enzyme or catalyst: ALDH1A1,2,3 tetramers, retinal dehydrogenase (NAD+) activity (EC 1.2.1.36)
Where:
  atRA = all-trans-retinoic acid
  ALDH1A1,2,3 tetramers = any of ALDH1A1 tetramer, ALDH1A2 tetramer, ALDH1A3 tetramer
  ALDH1A1 tetramer = complex of 4 ALDH1A1
  ALDH1A2 tetramer = complex of 4 ALDH1A2
  ALDH1A3 tetramer = complex of 4 ALDH1A3
References, PMID: 23220587, 18805086, 8493914
Followed by: step 6
Leads on, in another pathway, to: FABP5 binds atRA (in Signaling by Retinoic Acid); SUMO-CRABP2 binds atRA (in Signaling by Retinoic Acid)

Step 6: CRABP1 binds atRA
Equation: atRA + SUMO-K-CRABP1 -> SUMO-CRABP1:atRA
Location: cytosol
Where:
  SUMO-K-CRABP1: with sumoylated lysine
  SUMO-CRABP1:atRA = complex of atRA, SUMO-K-CRABP1
References, PMID: 10839978
Followed by: step 7

Step 7: CYP26A1,B1,C1 4-hydroxylate atRA
Equation: NADPH + O2 + H+ + SUMO-CRABP1:atRA -> H2O + 4OH-atRA + SUMO-K-CRABP1 + NADP+
Location: cytosol
Enzyme or catalyst: CYP26A1,B1,C1 [endoplasmic reticulum membrane], retinoic acid 4-hydroxylase activity
Where:
  4OH-atRA = all-trans-4-hydroxyretinoic acid
  CYP26A1,B1,C1 = any of CYP26A1, CYP26B1, CYP26C1
References, PMID: 22019272, 14532297, 21529158

Step 8: AKR1C3 reduces atRAL to atROL
Equation: atRAL + NADPH + H+ -> atROL + NADP+
Location: cytosol
Enzyme or catalyst: Homologues of AKR1C1, all-trans-retinol dehydrogenase (NADP+) activity (EC 1.1.1.300)
Where:
  Homologues of AKR1C1 = any of AKR1C1 (LOC132342107), AKR1C1 (LOC782884), F1MK69, AKR1C1 (LOC506594), AKR1C1 (20ALPHA-HSD), M0QW21, AKR1C1 (LOC132342089), AKR1C4, AKR1C1 (AKR1C4)
References, PMID: 21851338

Step 9: ALDH8A1 oxidises 9cRAL to 9cRA
Equation: H2O + 9cRAL + NAD -> 9cRA + H+ + NADH
Location: cytosol
Enzyme or catalyst: ALDH8A1, retinal dehydrogenase (NAD+) activity (EC 1.2.1.36)
Where:
  9cRAL = 9-cis-retinal
  9cRA = 9-cis-retinoic acid
References, PMID: 11007799
Followed by: step 10

Step 10: CYP26C1 4-hydroxylates 9cRA
Equation: NADPH + O2 + 9cRA + H+ -> H2O + 4OH-9cRA + NADP+
Location: cytosol
Enzyme or catalyst: CYP26C1 [endoplasmic reticulum membrane], retinoic acid 4-hydroxylase activity
Where:
  4OH-9cRA = 9-cis-4-hydroxyretinoic acid
References, PMID: 14532297

Step 11: RDH5,RDH11 oxidise 11cROL to 11cRAL
Equation: 11cROL + NAD -> 11cRAL + H+ + NADH
Location: cytosol
Enzyme or catalyst: RDH5, RDH11 [endoplasmic reticulum membrane], all-trans-retinol dehydrogenase (NAD+) activity (EC 1.1.1.105)
Where:
  11cROL = 11-cis-retinol
  11cRAL = 11-cis-retinal
  RDH5, RDH11 = any of RDH11, RDH5
References, PMID: 20801113, 10369264

Genes (28): 20ALPHA-HSD, ADH1C, ADH4, AKR1C4, ALDH1A1, ALDH1A2, ALDH1A3, ALDH8A1, CRABP1, CYP26A1, CYP26B1, CYP26C1, DHRS3, DHRS4, DHRS9, F1MK69, LOC132342089, LOC132342107, LOC506594, LOC782884, M0QW21, RDH10, RDH11, RDH13, RDH14, RDH16, RDH5, SDR16C5